Polypeptide chain elongation in Gracilibacillus dipsosauri

Class: Protein biosynthesis. Proteins placed by automatic annotation (unreviewed entries).

Other members. Genes: efp (DLJ74_08890, A0A317KZW4)
